Flavobacterium_frigidarium_A8_bc54_testmultiplegenomes (TheMEMOLab/SalmonMicrobialGenomeAtlas_SMGA): Glyoxylate and dicarboxylate metabolism
Organism: Flavobacterium frigidarium
4 reactions and 7 genes.

- Formate + NAD+ => CO2 + NADH in the cytosol. Formate Dehydrogenase (EC 1.2.1.2), encoded by Flavobacterium_frigidarium_A8_bc54__testmultiplegenomes.RAST.CDS.4451 or Flavobacterium_frigidarium_A8_bc54__testmultiplegenomes.RAST.CDS.4450.
- Oxidized ferredoxin + 2 L-glutamate <=> 2-Oxoglutarate + Reduced ferredoxin + L-glutamine in the cytosol. glu-L[c]:ferredoxin oxidoreductase (transaminating), encoded by Flavobacterium_frigidarium_A8_bc54__testmultiplegenomes.RAST.CDS.4204.
- glyoxylate + H2O + NAD+ => 2 H+ + NADH + oxalate(2-) in the cytosol. Glyoxylate Oxidase, encoded by Flavobacterium_frigidarium_A8_bc54__testmultiplegenomes.RAST.CDS.602 or Flavobacterium_frigidarium_A8_bc54__testmultiplegenomes.RAST.CDS.2488 or Flavobacterium_frigidarium_A8_bc54__testmultiplegenomes.RAST.CDS.601.
- 2-phosphonatoglycolate(3-) + H2O => glycolate + phosphate in the cytosol. Phosphoglycolate Phosphatase (EC 3.1.3.18), encoded by Flavobacterium_frigidarium_A8_bc54__testmultiplegenomes.RAST.CDS.2354.

Genes: Flavobacterium_frigidarium_A8_bc54__testmultiplegenomes.RAST.CDS.4451, Flavobacterium_frigidarium_A8_bc54__testmultiplegenomes.RAST.CDS.4450, Flavobacterium_frigidarium_A8_bc54__testmultiplegenomes.RAST.CDS.4204, Flavobacterium_frigidarium_A8_bc54__testmultiplegenomes.RAST.CDS.602, Flavobacterium_frigidarium_A8_bc54__testmultiplegenomes.RAST.CDS.2488, Flavobacterium_frigidarium_A8_bc54__testmultiplegenomes.RAST.CDS.601, Flavobacterium_frigidarium_A8_bc54__testmultiplegenomes.RAST.CDS.2354